Pathway: Zeatin biosynthesis - Hibiscus syriacus (Rose-of-Sharon)
KEGG pathway hsyr00908
Organism: Hibiscus syriacus (Rose-of-Sharon) (Eukaryotes > Plants > Eudicots > Mallow family)
Derived from the reference map by orthology, which does not show that the pathway is active here.
Class: Metabolism > Metabolism of terpenoids and polyketides

Zeatin is a member of the cytokinin family, a class of phytohormones involved in various processes of growth and development in plants. Most abundant cytokinins are adenine-type, where the N6 position of adenine is substituted with an isoprenoid, such as in zeatin, or an aromatic side chain, such as in kinetin. Zeatin can be synthesized in two different pathways: the tRNA pathway and the AMP pathway. In the tRNA pathway zeatin is a recycled product of isopentenylated tRNAs. In the AMP pathway zeatin is synthesized from an isopentenyl donor, dimethylallyl diphosphate (DMAPP), and AMP, ADP, or ATP by isopentenyltransferases. After synthesis cytokinins can be glucosylated.

## Reactions
Dimethylallyl diphosphate + tRNA => tRNA containing 6-isopentenyladenosine. Dimethylallyl diphosphate + tRNA adenine <=> Diphosphate + tRNA containing 6-isopentenyladenosine (R01122, EC 2.5.1.75). Catalysed by tRNA dimethylallyltransferase: 120143913, 120144191.
UDP-glucose + cis-Zeatin => O-beta-D-Glucopyranosyl-cis-zeatin + UDP. UDP-glucose + cis-Zeatin <=> UDP + O-beta-D-Glucopyranosyl-cis-zeatin (R07260, EC 2.4.1.215). Catalysed by cis-zeatin O-glucosyltransferase: 120216469, 120216812, 120155523, 120155627.
Dimethylallyl diphosphate + AMP => N6-(delta2-Isopentenyl)-adenosine 5'-monophosphate. Dimethylallyl diphosphate + AMP <=> Diphosphate + N6-(delta2-Isopentenyl)-adenosine 5'-monophosphate (R04038, EC 2.5.1.27). Catalysed by adenylate dimethylallyltransferase (cytokinin synthase): 120113445, 120130405, 120115829, 120133150, 120134196, 120135147, 120151114, 120184734, 120137260, 120169629, 120137749, 120188170, 120188888, 120141226, 120142717, 120143279, 120209189.
N6-(delta2-Isopentenyl)-adenosine 5'-monophosphate => trans-Zeatin riboside monophosphate. N6-(delta2-Isopentenyl)-adenosine 5'-monophosphate + [Reduced NADPH---hemoprotein reductase] + Oxygen <=> trans-Zeatin riboside monophosphate + [Oxidized NADPH---hemoprotein reductase] + H2O (R08055). Catalysed by cytokinin trans-hydroxylase: 120196744, 120139135, 120190119, 120212091.
Dihydrozeatin + UDP-glucose => UDP + Dihydrozeatin-O-glucoside. Dihydrozeatin + UDP-glucose <=> Dihydrozeatin-O-glucoside + UDP (R08076, EC 2.4.1.-). Catalysed by UDP-glucosyltransferase 73C: 120197884, 120214506, 120214507, 120214509, 120183872, 120154012, 120121432, 120158074, 120143098, 120143140, 120143141, 120211703, 120211704.
N6-(Delta2-Isopentenyl)-adenine => 3-Methyl-2-butenal + Adenine. N6-(Delta2-Isopentenyl)-adenine + H2O + Acceptor <=> Adenine + 3-Methyl-2-butenal + Reduced acceptor (R05708, EC 1.5.99.12). Catalysed by cytokinin dehydrogenase: 120113595, 120180068, 120149217, 120185841, 120153705, 120169340, 120187602, 120138530, 120138722, 120192282, 120192322, 120194660, 120195285, 120211850, 120117809, 120131990, 120147828, 120162161, 120164690, 120169288.
Dimethylallyl diphosphate + ATP => Isopentenyladenosine-5'-triphosphate. Dimethylallyl diphosphate + ATP <=> Isopentenyladenosine-5'-triphosphate + Diphosphate (R08051, EC 2.5.1.112). Catalysed by adenylate dimethylallyltransferase (cytokinin synthase): 120113445, 120130405, 120115829, 120133150, 120134196, 120135147, 120151114, 120184734, 120137260, 120169629, 120137749, 120188170, 120188888, 120141226, 120142717, 120143279, 120209189.
Isopentenyladenosine-5'-triphosphate => trans-Zeatin riboside triphosphate. Isopentenyladenosine-5'-triphosphate + [Reduced NADPH---hemoprotein reductase] + Oxygen <=> trans-Zeatin riboside triphosphate + [Oxidized NADPH---hemoprotein reductase] + H2O (R08053). Catalysed by cytokinin trans-hydroxylase: 120196744, 120139135, 120190119, 120212091.
Isopentenyladenosine-5'-diphosphate => trans-Zeatin riboside diphosphate. Isopentenyladenosine-5'-diphosphate + [Reduced NADPH---hemoprotein reductase] + Oxygen <=> trans-Zeatin riboside diphosphate + [Oxidized NADPH---hemoprotein reductase] + H2O (R08054). Catalysed by cytokinin trans-hydroxylase: 120196744, 120139135, 120190119, 120212091.
Dimethylallyl diphosphate + ADP => Isopentenyladenosine-5'-diphosphate. Dimethylallyl diphosphate + ADP <=> Isopentenyladenosine-5'-diphosphate + Diphosphate (R08052, EC 2.5.1.112). Catalysed by adenylate dimethylallyltransferase (cytokinin synthase): 120113445, 120130405, 120115829, 120133150, 120134196, 120135147, 120151114, 120184734, 120137260, 120169629, 120137749, 120188170, 120188888, 120141226, 120142717, 120143279, 120209189.

## Compounds on the reference map, across all species
ATP; ADP; UDP; S-Adenosyl-L-methionine; AMP; UDP-glucose; Acetate; Adenine; 5'-Methylthioadenosine; UDP-D-xylose; Dimethylallyl diphosphate; Zeatin; O-Acetyl-L-serine; Lupinate; Discadenine; Dihydrozeatin; O-beta-D-Xylosylzeatin; O-beta-D-Glucosylzeatin; N6-(Delta2-Isopentenyl)-adenine; tRNA containing 6-isopentenyladenosine; N6-(delta2-Isopentenyl)-adenosine 5'-monophosphate; 3-Methyl-2-butenal; cis-Zeatin; O-beta-D-Glucopyranosyl-cis-zeatin; Isopentenyladenosine-5'-triphosphate; Isopentenyladenosine-5'-diphosphate; Isopentenyl adenosine; trans-Zeatin riboside triphosphate; trans-Zeatin riboside diphosphate; trans-Zeatin riboside monophosphate; trans-Zeatin riboside; cis-Zeatin riboside monophosphate; trans-Zeatin-7-beta-D-glucoside; Dihydrozeatin riboside monophosphate; Dihydrozeatin riboside; Dihydrozeatin-O-glucoside; cis-Zeatin riboside; cis-Prenyl-tRNA; tRNA adenine

## Related pathways
Terpenoid backbone biosynthesis
